2-deoxy-D-ribose 1-phosphate degradation in Halonotius aquaticus

Class: Carbohydrate degradation. Proteins placed by automatic annotation (unreviewed entries).

Sub-pathway: D-glyceraldehyde 3-phosphate and acetaldehyde from 2-deoxy-alpha-D-ribose 1-phosphate
Step 2 of 2: deoxyribose-phosphate aldolase (EC 4.1.2.4). Genes: deoC (DM826_08985, A0A3A6PQN6)
  2-deoxy-D-ribose 5-phosphate = D-glyceraldehyde 3-phosphate + acetaldehyde [RHEA:12821]
